# Cytoskeleton organisation > microtubular network > microtubule Tubulin heterodimer formation > gamma-Tubulin Ring Complex (gamma-TuRC) > gamma tubulin component TUG1

Organism: Quercus lobata
Source: MapMan bin assignment (PLAZA 5.0)

Genes assigned to this bin (2):
- QL04p058632
- QL04p059427

Identifier: 20.1.2.1.1
Parent bin: Cytoskeleton organisation > microtubular network > microtubule Tubulin heterodimer formation > gamma-Tubulin Ring Complex (gamma-TuRC)
